Lipoprotein biosynthesis (signal peptide cleavage) in Filimonas effusa

Class: Protein modification. Proteins placed by automatic annotation (unreviewed entries).

Other members. Genes: lspA (ESB13_14105, A0A4Q1D488)
